MapMan bin: RNA biosynthesis > transcriptional regulation > Homeobox  transcription factor superfamily > transcription factor (LD)
Species: Triticum turgidum
Database: MapMan bin assignment (PLAZA 5.0)
Identifier: 15.5.3.9
Parent bin: RNA biosynthesis > transcriptional regulation > Homeobox  transcription factor superfamily

Genes assigned to this bin (2):
- TRITD3Av1G254590
- TRITD3Bv1G247720
